One subsystem of Gut microbiome atlas model msp_1350, a genome-scale metabolic model of unclassified Prevotella (metagenomic species pangenome msp_1350): 5 reactions.
The model file names no subsystems; reactions are grouped by the subsystem or pathway that their identifiers have in BiGG, VMH, KEGG or MetaCyc, so a group may be only a fragment of its pathway.

1. 4-Carboxymethylenebut-2-en-4-olide lactonohydrolase, EC 3.1.1.45
   H2O + 4-Carboxymethylenebut-2-en-4-olide → H+ + Maleylacetate  (cytosol)

2. Protoanemonin lactonohydrolase, EC 3.1.1.45
   H2O + Protoanemonin → H+ + cis-Acetylacrylate  (cytosol)

3. rxn03801, EC 3.1.1.45
   H2O + cis-2-Chlorodienelactone → H+ + 2-Chloromaleylacetate  (cytosol)

4. 4-carboxymethylenebut-2-en-4-olide lactonohydrolase, EC 3.1.1.45
   H2O + 2,5-Dichloro-carboxymethylenebut-2-en-4-olide → H+ + 2,5-Dichloro-4-oxohex-2-enedioate  (cytosol)

5. 4-carboxymethylenebut-2-en-4-olide lactonohydrolase, EC 3.1.1.45
   H2O + trans-4-Carboxymethylenebut-2-en-4-olide → H+ + Maleylacetate  (cytosol)

Subsystem: Chlorocyclohexane and chlorobenzene degradation